1-deoxy-D-xylulose 5-phosphate biosynthesis in Salsuginibacillus halophilus

Class: Metabolic intermediate biosynthesis. Proteins placed by automatic annotation (unreviewed entries).

Sub-pathway: 1-deoxy-D-xylulose 5-phosphate from D-glyceraldehyde 3-phosphate and pyruvate
Step 1 of 1: 1-deoxy-D-xylulose-5-phosphate synthase (EC 2.2.1.7). Genes: dxs (B0H94_11125, A0A2P8HAF5)
  D-glyceraldehyde 3-phosphate + pyruvate + H(+) = 1-deoxy-D-xylulose 5-phosphate + CO2 [RHEA:12605]
